Target: Agpat2
Organism: Mus musculus (translated from human by orthology)
Evidence: text mining, prediction, high-throughput screens or automatic expansion of pathway diagrams; not curated as such by hand
Identifier: Q8K3K7
Protein name: 1-acyl-sn-glycerol-3-phosphate acyltransferase beta

Text-mined or predicted regulation:
- Transcription factors without a cited paper, each regulates transcription of Agpat2: Cebpa [ARACNe-GTEx, PAZAR, DoRothEA confidence D]; Ctcf, Egr1, Ets1, Fos, Foxa1, Gata2, Gata3, Hnf4a, Spi1, Stat1 [PAZAR, DoRothEA confidence D]; E2f4 [JASPAR, PAZAR, DoRothEA confidence C]; Esr1, Tfap2c [ENCODE-proximal, PAZAR, DoRothEA confidence D]; Hhex, Kdm5b, Klf5, Mbd3, Mynn, Neurod1, Nr2f1, Nr5a2, Srebf2, Zbtb7a, Zhx1 [ReMap, DoRothEA confidence D]; Zeb1 [ARACNe-GTEx, ReMap, DoRothEA confidence C]; Znf263 [PAZAR, ReMap, DoRothEA confidence B]